A KEGG organism pathway
Organism: Vreelandella olivaria (Prokaryotes > Bacteria > other Gammaproteobacteria > Vreelandella)
Projected from a reference pathway through KEGG orthologs, so not all of it need apply to this organism.

[Reaction sequence 1]
(1) GTP => 2,5-Diamino-6-(5-phospho-D-ribosylamino)pyrimidin-4(3H)-one. GTP + 4 H2O <=> Formate + 2,5-Diamino-6-(5-phospho-D-ribosylamino)pyrimidin-4(3H)-one + 2 Orthophosphate (R00425, EC 3.5.4.25). Catalysed by GTP cyclohydrolase II: HORIV_17720, HORIV_17730, ribA (HORIV_68610); 3,4-dihydroxy 2-butanone 4-phosphate synthase / GTP cyclohydrolase II: ribB (HORIV_21640).
(2) 2,5-Diamino-6-(5-phospho-D-ribosylamino)pyrimidin-4(3H)-one => 5-Amino-6-(5'-phosphoribosylamino)uracil. 2,5-Diamino-6-(5-phospho-D-ribosylamino)pyrimidin-4(3H)-one + H2O <=> 5-Amino-6-(5'-phosphoribosylamino)uracil + Ammonia (R03459, EC 3.5.4.26). Catalysed by diaminohydroxyphosphoribosylaminopyrimidine deaminase / 5-amino-6-(5-phosphoribosylamino)uracil reductase: HORIV_21620.
(3) 5-Amino-6-(5'-phosphoribosylamino)uracil => 5-Amino-6-(5'-phospho-D-ribitylamino)uracil. 5-Amino-6-(5'-phospho-D-ribitylamino)uracil + NADP+ <=> 5-Amino-6-(5'-phosphoribosylamino)uracil + NADPH + H+ (R03458, EC 1.1.1.193). Catalysed by diaminohydroxyphosphoribosylaminopyrimidine deaminase / 5-amino-6-(5-phosphoribosylamino)uracil reductase: HORIV_21620.
(4) 5-Amino-6-(5'-phospho-D-ribitylamino)uracil => 5-Amino-6-(1-D-ribitylamino)uracil. 5-Amino-6-(5'-phospho-D-ribitylamino)uracil + H2O <=> 5-Amino-6-(1-D-ribitylamino)uracil + Orthophosphate (R07280, EC 3.1.3.104). Catalysed by FMN hydrolase / 5-amino-6-(5-phospho-D-ribitylamino)uracil phosphatase: HORIV_69860.
(5) New starting compound: D-Ribulose 5-phosphate => L-3,4-Dihydroxybutan-2-one 4-phosphate. D-Ribulose 5-phosphate <=> L-3,4-Dihydroxybutan-2-one 4-phosphate + Formate (R07281, EC 4.1.99.12). Catalysed by 3,4-dihydroxy 2-butanone 4-phosphate synthase / GTP cyclohydrolase II: ribB.
(6) 5-Amino-6-(1-D-ribitylamino)uracil + L-3,4-Dihydroxybutan-2-one 4-phosphate => 6,7-Dimethyl-8-(D-ribityl)lumazine. 5-Amino-6-(1-D-ribitylamino)uracil + L-3,4-Dihydroxybutan-2-one 4-phosphate <=> 6,7-Dimethyl-8-(D-ribityl)lumazine + 2 H2O + Orthophosphate (R04457, EC 2.5.1.78). Catalysed by 6,7-dimethyl-8-ribityllumazine synthase: ribH1 (HORIV_21650), HORIV_49770.
(7) 6,7-Dimethyl-8-(D-ribityl)lumazine => Riboflavin. 2 6,7-Dimethyl-8-(D-ribityl)lumazine <=> Riboflavin + 5-Amino-6-(1-D-ribitylamino)uracil (R00066, EC 2.5.1.9). Catalysed by riboflavin synthase: ribE-1 (HORIV_32260).
(8) Riboflavin => FMN. ATP + Riboflavin <=> ADP + FMN (R00549, EC 2.7.1.26). Catalysed by riboflavin kinase / FMN adenylyltransferase: ribF (HORIV_58470).
(9) FMN => FAD. ATP + FMN <=> Diphosphate + FAD (R00161, EC 2.7.7.2). Catalysed by riboflavin kinase / FMN adenylyltransferase: ribF.

[Further reactions]
  FMN => Riboflavin. FMN + H2O <=> Riboflavin + Orthophosphate (R00548, EC 3.1.3.102). Catalysed by FMN hydrolase / 5-amino-6-(5-phospho-D-ribitylamino)uracil phosphatase: HORIV_69860.
  FMN => Reduced FMN. Reduced FMN + NAD+ <=> FMN + NADH + H+ (R05705, EC 1.5.1.36). Catalysed by 4-hydroxyphenylacetate 3-hydroxylase, reductase component: HORIV_70500.
  Reduced FMN => Dimethylbenzimidazole. Reduced FMN + Oxygen <=> Dimethylbenzimidazole + D-Erythrose 4-phosphate + H2O (R09083, EC 1.13.11.79). Catalysed by 5,6-dimethylbenzimidazole synthase: HORIV_49330.
  Dimethylallyl phosphate + Reduced FMN => Prenylated FMNH2. Dimethylallyl phosphate + Reduced FMN <=> Prenylated FMNH2 + Orthophosphate (R11225, EC 2.5.1.129). Catalysed by flavin prenyltransferase: HORIV_39420.
  Riboflavin => Reduced riboflavin. Reduced riboflavin + NAD+ <=> Riboflavin + NADH + H+ (R09750, EC 1.5.1.36). Catalysed by 4-hydroxyphenylacetate 3-hydroxylase, reductase component: HORIV_70500.
  FAD => FADH2. FADH2 + NAD+ <=> FAD + NADH + H+ (R09748, EC 1.5.1.36). Catalysed by 4-hydroxyphenylacetate 3-hydroxylase, reductase component: HORIV_70500.
  Dimethylallyl diphosphate => Dimethylallyl phosphate. Dimethylallyl diphosphate + H2O <=> Dimethylallyl phosphate + Orthophosphate (R12896, EC 3.6.1.-). Catalysed by ADP-ribose diphosphatase: HORIV_24250, HORIV_24260.
  Prenol => Dimethylallyl phosphate. Prenol + ATP <=> Dimethylallyl phosphate + ADP (R12897, EC 2.7.1.-). Catalysed by hydroxyethylthiazole kinase: thiM (HORIV_02870).

Name of this pathway: Riboflavin metabolism - Vreelandella olivaria
KEGG pathway hol00740
Class: Metabolism > Metabolism of cofactors and vitamins

[Modules complete in this genome]
  Riboflavin biosynthesis, plants and bacteria, GTP => riboflavin/FMN/FAD (M00125)
